# ECM-receptor interaction - Phyllopteryx taeniolatus (common seadragon)
KEGG pathway ptao04512
Organism: Phyllopteryx taeniolatus (common seadragon) (Eukaryotes > Animals > Fishes > other Teleostei)
Derived from the reference map by orthology, which does not show that the pathway is active here.
Class: Environmental Information Processing > Signaling molecules and interaction

Interactions and regulation (reference wiring, genes placed by orthology)
- col1a1a group (col1a1a, col1a1b, col1a2, col2a1b, col4a6, col4a5, col4a3, col4a4, col4a2, col4a1, col6a4a, col6a1, col6a2, col9a2, col9a1a, col9a1b, col9a3, 133488044 [COL2A], 133488776 [COL4A], 133488777 [COL4A], 133486415 [COL6A], 133486751 [COL6A], 133470797 [COL9A]) activates the complex of itgb1a/133488559 [ITGB1] + itga1.
- lamc1 group (lamc1, lamb1a, lama2, lama1, lama5, lama4, lamb2l, lamb2, lamc2, lamc3, 133471865 [LAMB1], 133488463 [LAMA3_5], 133483227 [LAMB3]) activates the complex of itgb1a/133488559 [ITGB1] + itga1.
- col1a1a group activates the complex of itga2.2 + itgb1a/133488559 [ITGB1].
- lamc1 group activates the complex of itga2.2 + itgb1a/133488559 [ITGB1].
- fn1b/fn1a activates the complex of itga8 + itgb1a/133488559 [ITGB1].
- vtna activates the complex of itga8 + itgb1a/133488559 [ITGB1].
- tncb group (tncb, tnxba, tnr, tnn, 133490342 [TN]) activates the complex of itga8 + itgb1a/133488559 [ITGB1].
- The complex of npnta + frem1a group (frem1a, frem1b, frem2b, 133467449 [FREM1_2]) + fras1 activates the complex of itga8 + itgb1a/133488559 [ITGB1].
- vtna activates the complex of itgav + itgb3b/133465897 [ITGB3].
- fn1b/fn1a activates the complex of itgav + itgb3b/133465897 [ITGB3].
- vwf activates the complex of itgav + itgb3b/133465897 [ITGB3].
- col1a1a group activates cd44b.
- cd44b is linked to Hyaluronic acid via Hyaluronic acid.
- fn1b/fn1a activates cd44b.
- lamc1 group activates cd44b.
- col1a1a group activates sdc4.
- fn1b/fn1a activates sdc4.
- lamc1 group activates the complex of itga3b/133466481 [ITGA3] + itgb1a/133488559 [ITGB1].
- reln activates the complex of itga3b/133466481 [ITGA3] + itgb1a/133488559 [ITGB1].
- thbs1b group (thbs1b, thbs4b, thbs4a, comp, thbs2a, thbs3a, 133487979 [THBS1], 133469661 [THBS2S]) activates the complex of itga3b/133466481 [ITGA3] + itgb1a/133488559 [ITGB1].
- col1a1a group activates the complex of itga3b/133466481 [ITGA3] + itgb1a/133488559 [ITGB1].
- tncb group activates the complex of itga9 + itgb1a/133488559 [ITGB1].
- col1a1a group activates the complex of itga9 + itgb1a/133488559 [ITGB1].
- lamc1 group activates the complex of itga9 + itgb1a/133488559 [ITGB1].
- tncb group activates the complex of itgav + itgb3b/133465897 [ITGB3].
- thbs1b group activates the complex of itgav + itgb3b/133465897 [ITGB3].
- vtna activates itgb3b/133465897 [ITGB3].
- fn1b/fn1a activates itgb3b/133465897 [ITGB3].
- vwf activates itgb3b/133465897 [ITGB3].
- thbs1b group activates itgb3b/133465897 [ITGB3].
- thbs1b group activates sdc4.
- tncb group activates sdc4.
- lamc1 group activates sv2ba/sv2/sv2a.
- fn1b/fn1a activates the complex of itga3b/133466481 [ITGA3] + itgb1a/133488559 [ITGB1].
- fn1b/fn1a activates the complex of itga4 + itgb1a/133488559 [ITGB1].
- col1a1a group activates the complex of itga10 + itgb1a/133488559 [ITGB1].
- col1a1a group activates the complex of itga11a/133478707 [ITGA11] + itgb1a/133488559 [ITGB1].
- fn1b/fn1a activates the complex of itgav + itgb1a/133488559 [ITGB1].
- vtna activates the complex of itgav + itgb5.
- fn1b/fn1a activates the complex of itgb6 + itgav.
- thbs1b group activates cd36.
- vwf activates the complex of gp9 + gp1bb + 133472951 [GP1BA]/133472960 [GP1BA] + 133481337 [GP5].
- fn1b/fn1a activates the complex of itga5/133483525 [ITGA5] + itgb1a/133488559 [ITGB1].
- lamc1 group activates the complex of itga6a/133488664 [ITGA6] + itgb1a/133488559 [ITGB1].
- vtna activates the complex of itgav + itgb1a/133488559 [ITGB1].
- tncb group activates the complex of itgb6 + itgav.
- col1a1a group activates the complex of itgb8 + itgav.
- fn1b/fn1a activates the complex of itgb8 + itgav.
- lamc1 group activates the complex of itgb8 + itgav.
- lamc1 group activates dag1/133471695 [DAG1].
- agrn activates dag1/133471695 [DAG1].
- hspg2 activates dag1/133471695 [DAG1].
- lamc1 group activates the complex of itga7 + itgb1a/133488559 [ITGB1].
- fn1b/fn1a activates itga4.
- vtna activates the complex of itgb8 + itgav.
- lamc1 group activates the complex of itgb4 + itga6a/133488664 [ITGA6].
- hmmr is linked to Hyaluronic acid via Hyaluronic acid.

Genes
- vwf (133478297): von Willebrand factor isoform X1 [K03900]
- thbs4b (133465043): thrombospondin-4-B [K04659]
- 133469661: thrombospondin-2-like [K04659]
- thbs4a (133475351): thrombospondin-4a [K04659]
- comp (133480613): cartilage oligomeric matrix protein isoform X1 [K04659]
- thbs2a (133485855): thrombospondin-2 isoform X1 [K04659]
- thbs3a (133487409): thrombospondin-3a isoform X1 [K04659]
- lamc1 (133488875): laminin subunit gamma-1 [K05635]
- 133471865: laminin, beta 1 [K05636]
- lamb1a (133477824): laminin subunit beta-1a isoform X1 [K05636]
- lama2 (133468023): laminin subunit alpha-2 isoform X1 [K05637]
- lama1 (133470238): laminin subunit alpha-1 isoform X1 [K05637]
- fn1b (133467879): fibronectin 1b isoform X1 [K05717]
- fn1a (133486503): fibronectin 1a [K05717]
- itgb1a (133470307): integrin beta-1a isoform X1 [K05719]
- 133488559: integrin beta-1-like [K05719]
- col1a1a (133465493): collagen, type I, alpha 1a [K06236]
- col1a1b (133469711): collagen, type I, alpha 1b [K06236]
- col1a2 (133470636): collagen alpha-2(I) chain [K06236]
- col4a6 (133472785): collagen alpha-6(IV) chain isoform X1 [K06237]
- col4a5 (133472786): collagen alpha-5(IV) chain [K06237]
- col4a3 (133481999): collagen alpha-5(IV) chain isoform X1 [K06237]
- col4a4 (133482001): collagen alpha-4(IV) chain [K06237]
- col4a2 (133486622): collagen alpha-2(IV) chain isoform X1 [K06237]
- col4a1 (133486623): collagen alpha-1(IV) chain [K06237]
- 133488776: collagen alpha-4(IV) chain-like [K06237]
- 133488777: collagen alpha-5(IV) chain-like [K06237]
- col6a4a (133479020): collagen alpha-6(VI) chain isoform X1 [K06238]
- 133486415: collagen alpha-3(VI) chain-like isoform X1 [K06238]
- 133486751: collagen alpha-2(VI) chain-like isoform X1 [K06238]
- col6a1 (133488632): collagen alpha-1(VI) chain [K06238]
- col6a2 (133488931): collagen alpha-2(VI) chain isoform X1 [K06238]
- lama5 (133474121): laminin subunit alpha-5 isoform X1 [K06240]
- 133488463: laminin, alpha 3/5 [K06240]
- lama4 (133468658): laminin subunit alpha-4 isoform X1 [K06241]
- lamb2l (133474287): laminin subunit beta-2 [K06243]
- lamb2 (133481475): laminin subunit beta-2 isoform X1 [K06243]
- 133483227: laminin, beta 3 [K06244]
- lamc2 (133488879): laminin subunit gamma-2 isoform X1 [K06246]
- lamc3 (133490229): laminin subunit gamma-3 [K06247]
- reln (133478608): reelin isoform X1 [K06249; EC 3.4.21.-]
- vtna (133482768): vitronectin a [K06251]
- tncb (133474594): tenascin isoform X1 [K06252]
- tnxba (133480010): serine-rich adhesin for platelets [K06252]
- tnr (133489160): tenascin-R isoform X1 [K06252]
- tnn (133489321): tenascin-N [K06252]
- 133490342: tenascin [K06252]
- agrn (133475014): agrin [K06254]
- hspg2 (133487412): basement membrane-specific heparan sulfate proteoglycan core protein isoform X1 [K06255]
- cd44b (133478039): CD44 antigen isoform X1 [K06256]
- sv2ba (133474113): synaptic vesicle glycoprotein 2Ba isoform X1 [K06258]
- sv2 (133477966): synaptic vesicle glycoprotein 2C isoform X1 [K06258]
- sv2a (133479724): synaptic vesicle glycoprotein 2A isoform X1 [K06258]
- cd36 (133471758): platelet glycoprotein 4 [K06259]
- 133481337: platelet glycoprotein V [K06260]
- 133472951: platelet glycoprotein Ib alpha chain-like [K06261]
- 133472960: SLIT and NTRK-like protein 5 [K06261]
- gp1bb (133475148): platelet glycoprotein Ib beta chain [K06262]
- gp9 (133487591): platelet glycoprotein IX [K06263]
- 133471695: dystroglycan 1 [K06265]
- dag1 (133483061): dystroglycan 1 [K06265]
- hmmr (133485004): hyaluronan-mediated motility receptor [K06267]
- itga1 (133490357): integrin alpha-1 isoform X1 [K06480]
- itga2.2 (133475108): integrin alpha-2 [K06481]
- 133466481: integrin alpha-3-like isoform X1 [K06482]
- itga3b (133468928): integrin alpha-3b [K06482]
- itga4 (133486640): integrin alpha-4 isoform X1 [K06483]
- 133483525: integrin alpha-5-like isoform X1 [K06484]
- itga5 (133485663): integrin alpha-5 isoform X1 [K06484]
- itga6a (133486885): integrin alpha-6 isoform X1 [K06485]
- 133488664: integrin alpha-6-like isoform X1 [K06485]
- itgav (133486352): integrin alpha-V isoform X1 [K06487]
- 133465897: integrin beta-3-like isoform X1 [K06493]
- itgb3b (133469491): integrin beta-3b [K06493]
- itgb4 (133469086): integrin beta-4 isoform X1 [K06525]
- itga7 (133483179): integrin alpha-7 isoform X1 [K06583]
- itga8 (133479204): integrin alpha-8 isoform X1 [K06584]
- itga9 (133485756): integrin alpha-9 [K06585]
- itga10 (133479436): integrin alpha-10 isoform X1 [K06586]
- itga11a (133471232): integrin alpha-11a isoform X1 [K06587]
- 133478707: integrin alpha 11 [K06587]
- itgb5 (133486482): integrin beta-5 isoform X1 [K06588]
- itgb6 (133467932): integrin beta-6 [K06589]
- itgb8 (133470736): integrin beta-8 isoform X1 [K06591]
- npnta (133476837): nephronectin [K06824]
- 133470797: collagen type IX alpha [K08131]
- col9a2 (133471247): collagen alpha-2(IX) chain [K08131]
- col9a1a (133476618): collagen, type IX, alpha 1a isoform X1 [K08131]
- col9a1b (133486078): collagen, type IX, alpha 1b [K08131]
- col9a3 (133487799): collagen alpha-3(IX) chain [K08131]
- sdc4 (133483573): syndecan 4 [K16338]
- thbs1b (133468541): thrombospondin-1 [K16857]
- 133487979: thrombospondin-1-like [K16857]
- col2a1b (133483674): collagen, type II, alpha 1b isoform X1 [K19719]
- 133488044: collagen type II alpha [K19719]
- fras1 (133474823): extracelluar matrix protein FRAS1 [K23379]
- 133467449: FRAS1-related extracelluar matrix protein 1/2 [K23380]
- frem1a (133472853): FRAS1-related extracelluar matrix protein 1/2 [K23380]
- frem1b (133481258): FRAS1-related extracelluar matrix protein 1/2 [K23380]
- frem2b (133482317): FRAS1-related extracelluar matrix protein 1/2 [K23380]
